EMBL GEMs Campylobacter hepaticus HV10: Cell Envelope Biosynthesis
Organism: Campylobacter hepaticus HV10
65 reactions and 20 genes.
The model file names no subsystems; reactions are grouped by the subsystem or pathway that their identifiers have in BiGG, VMH, KEGG or MetaCyc, so a group may be only a fragment of its pathway.

- (R)-3-Hydroxytetradecanoyl-[acyl-carrier protein] -> H2O + Trans-Tetradec-2-enoyl-[acyl-carrier protein] in the cytosol. 3-hydroxyacyl-[acyl-carrier-protein] dehydratase (n-C14:0) (EC 4.2.1.59), encoded by fabZ.
- H+ + NADPH + Trans-Tetradec-2-enoyl-[acyl-carrier protein] -> Myristoyl-ACP (n-C14:0ACP) + NADP+ in the cytosol. Enoyl-[acyl-carrier-protein] reductase (NADPH) (n-C14:0) (EC 2.3.1.86), no gene assigned.
- R-3-hydroxypalmitoyl-[acyl-carrier protein] -> H2O + Trans-Hexadec-2-enoyl-[acyl-carrier protein] in the cytosol. 3-hydroxyacyl-[acyl-carrier-protein] dehydratase (n-C16:0) (EC 4.2.1.59), encoded by fabZ.
- H+ + NADH + Trans-Hexadec-2-enoyl-[acyl-carrier protein] -> NAD+ + Palmitoyl-ACP (n-C16:0ACP) in the cytosol. Enoyl-[acyl-carrier-protein] reductase (NADH) (n-C16:0) (EC 1.3.1.9), no gene assigned.
- (R)-3-Hydroxyoctadecanoyl-[acyl-carrier protein] -> H2O + Trans-octadec-2-enoyl-[acyl-carrier protein] in the cytosol. 3-hydroxyacyl-[acyl-carrier-protein] dehydratase (n-C18:0) (EC 4.2.1.61), encoded by fabZ.
- H+ + NADPH + Trans-octadec-2-enoyl-[acyl-carrier protein] -> NADP+ + Octadecanoyl-ACP (n-C18:0ACP) in the cytosol. Enoyl-[acyl-carrier-protein] reductase (NADPH) (n-C18:0) (EC 1.3.1.10), no gene assigned.
- (R)-3-Hydroxyoctanoyl-[acyl-carrier protein] -> H2O + Trans-Oct-2-enoyl-[acyl-carrier protein] in the cytosol. 3-hydroxyacyl-[acyl-carrier-protein] dehydratase (n-C8:0) (EC 4.2.1.59), encoded by fabZ.
- H+ + NADPH + Trans-Oct-2-enoyl-[acyl-carrier protein] -> NADP+ + Octanoyl-ACP (n-C8:0ACP) in the cytosol. Enoyl-[acyl-carrier-protein] reductase (NADPH) (n-C8:0) (EC 2.3.1.86), no gene assigned.
- H+ + Malonyl-[acyl-carrier protein] + Octanoyl-ACP (n-C8:0ACP) -> 3-Oxodecanoyl-[acyl-carrier protein] + Acyl carrier protein + CO2 in the cytosol. 3-oxoacyl-[acyl-carrier-protein] synthase (n-C10:0) (EC 2.3.1.86), no gene assigned.
- 3-Oxodecanoyl-[acyl-carrier protein] + H+ + NADPH <-> (R)-3-Hydroxydecanoyl-[acyl-carrier protein] + NADP+ in the cytosol. 3-oxoacyl-[acyl-carrier-protein] reductase (n-C10:0) (EC 2.3.1.86), no gene assigned.
- (R)-3-Hydroxydecanoyl-[acyl-carrier protein] -> H2O + Trans-Dec-2-enoyl-[acyl-carrier protein] in the cytosol. 3-hydroxyacyl-[acyl-carrier-protein] dehydratase (n-C10:0) (EC 4.2.1.59), encoded by fabZ.
- H+ + NADH + Trans-Dec-2-enoyl-[acyl-carrier protein] -> Decanoyl-ACP (n-C10:0ACP) + NAD+ in the cytosol. Enoyl-[acyl-carrier-protein] reductase (NADH) (n-C10:0) (EC 2.3.1.-), no gene assigned.
- Acyl carrier protein + ATP + Tetradecanoate (n-C14:0) -> AMP + Myristoyl-ACP (n-C14:0ACP) + Diphosphate in the cytosol. Acyl-[acyl-carrier-protein] synthetase (n-C14:0) (EC 6.2.1.20), no gene assigned.
- Acyl carrier protein + ATP + Tetradecenoate (n-C14:1) -> AMP + Diphosphate + Cis-tetradec-7-enoyl-[acyl-carrier protein] (n-C14:1) in the cytosol. Acyl-[acyl-carrier-protein] synthetase  (n-C14:1) (EC 6.2.1.20), no gene assigned.
- H+ + Malonyl-[acyl-carrier protein] + Cis-tetradec-7-enoyl-[acyl-carrier protein] (n-C14:1) -> 3-oxo-cis-palm-9-eoyl-[acyl-carrier protein] + Acyl carrier protein + CO2 in the cytosol. 3-oxoacyl-[acyl-carrier-protein] synthase (n-C16:1) (EC 2.3.1.41), no gene assigned.
- 3-oxo-cis-palm-9-eoyl-[acyl-carrier protein] + H+ + NADPH -> (R)-3-hydroxy-cis-palm-9-eoyl-[acyl-carrier protein] + NADP+ in the cytosol. 3-oxoacyl-[acyl-carrier-protein] reductase (n-C16:1) (EC 1.1.1.100), no gene assigned.
- (R)-3-hydroxy-cis-palm-9-eoyl-[acyl-carrier protein] -> H2O + Trans-3-cis-9-palmitoleoyl-[acyl-carrier protein] in the cytosol. 3-hydroxyacyl-[acyl-carrier-protein] dehydratase (n-C16:1) (EC 4.2.1.61), encoded by fabZ.
- H+ + NADPH + Trans-3-cis-9-palmitoleoyl-[acyl-carrier protein] -> Cis-hexadec-9-enoyl-[acyl-carrier protein] (n-C16:1) + NADP+ in the cytosol. Enoyl-[acyl-carrier-protein] reductase (NADPH) (n-C16:1) (EC 1.3.1.10), no gene assigned.
- Acyl carrier protein + ATP + Hexadecanoate (n-C16:0) -> AMP + Palmitoyl-ACP (n-C16:0ACP) + Diphosphate in the cytosol. Acyl-[acyl-carrier-protein] synthetase  (n-C16:0) (EC 6.2.1.20), no gene assigned.
- Acyl carrier protein + ATP + Hexadecenoate (n-C16:1) -> AMP + Cis-hexadec-9-enoyl-[acyl-carrier protein] (n-C16:1) + Diphosphate in the cytosol. Acyl-[acyl-carrier-protein] synthetase  (n-C16:1), no gene assigned.
- Acyl carrier protein + ATP + Octadecenoate (n-C18:1) -> AMP + Cis-octadec-11-enoyl-[acyl-carrier protein] (n-C18:1) + Diphosphate in the cytosol. Acyl-[acyl-carrier-protein] synthetase  (n-C18:1), no gene assigned.
- Acyl carrier protein + ATP + Octadecanoate (n-C18:0) -> AMP + Octadecanoyl-ACP (n-C18:0ACP) + Diphosphate in the cytosol. Acyl-[acyl-carrier-protein] synthetase  (n-C18:0) (EC 6.2.1.20), no gene assigned.
- Acyl carrier protein + ATP + Dodecanoate (n-C12:0) -> AMP + Dodecanoyl-ACP (n-C12:0ACP) + Diphosphate in the cytosol. Acyl-[acyl-carrier-protein] synthetase  (n-C12:0) (EC 6.2.1.), no gene assigned.
- 2 D-Alanine + ATP <-> ADP + D-Alanyl-D-alanine + H+ + Phosphate in the cytosol. D-alanine-D-alanine ligase (reversible) (EC 6.3.2.4), encoded by A2J15_RS02770.
- D-Alanyl-D-alanine + ATP + UDP-N-acetylmuramoyl-L-alanyl-D-gamma-glutamyl-meso-2,6-diaminopimelate -> ADP + H+ + Phosphate + UDP-N-acetylmuramoyl-L-alanyl-D-glutamyl-meso-2,6-diaminopimeloyl-D-alanyl-D-alanine in the cytosol. UDP-N-acetylmuramoyl-L-alanyl-D-glutamyl-meso-2,6-diaminopimeloyl-D-alanyl-D-alanine synthetase (EC 6.3.2.10), encoded by A2J15_RS02785.
- Undecaprenyl phosphate + UDP-N-acetylmuramoyl-L-alanyl-D-glutamyl-meso-2,6-diaminopimeloyl-D-alanyl-D-alanine -> Undecaprenyl-diphospho-N-acetylmuramoyl-L-alanyl-D-glutamyl-meso-2,6-diaminopimeloyl-D-alanyl-D-alanine + UMP in the cytosol. Phospho-N-acetylmuramoyl-pentapeptide-transferase (meso-2,6-diaminopimelate) (EC 2.7.8.13), encoded by mraY.
- UDP-N-acetyl-D-glucosamine + Undecaprenyl-diphospho-N-acetylmuramoyl-L-alanyl-D-glutamyl-meso-2,6-diaminopimeloyl-D-alanyl-D-alanine -> H+ + Undecaprenyl-diphospho-N-acetylmuramoyl-(N-acetylglucosamine)-L-ala-D-glu-meso-2,6-diaminopimeloyl-D-ala-D-ala + UDP in the cytosol. UDP-N-acetylglucosamine-N-acetylmuramyl-(pentapeptide)pyrophosphoryl-undecaprenol N-acetylglucosamine transferase (EC 2.4.1.227), encoded by murG.
- H2O + Tetradecenoyl-CoA (n-C14:1CoA) -> CoA + H+ + Tetradecenoate (n-C14:1) in the cytosol. Fatty-acid-CoA thioesterase (tetradecenoate), no gene assigned.
- H2O + Octadecenoyl-CoA (n-C18:1CoA) -> CoA + H+ + Octadecenoate (n-C18:1) in the cytosol. Fatty-acid-CoA thioesterase (octadecenoate), no gene assigned.
- ATP [cytosol] + CoA [cytosol] + H+ [periplasm] + Tetradecanoate (n-C14:0) [periplasm] -> AMP [cytosol] + H+ [cytosol] + Diphosphate [cytosol] + Tetradecanoyl-CoA (n-C14:0CoA) [cytosol]. Fatty-acid-CoA ligase (tetradecanoate transport via vectoral Co-A coupling), no gene assigned.
- ATP [cytosol] + CoA [cytosol] + H+ [periplasm] + Hexadecanoate (n-C16:0) [periplasm] -> AMP [cytosol] + H+ [cytosol] + Palmitoyl-CoA (n-C16:0CoA) [cytosol] + Diphosphate [cytosol]. Fatty-acid-CoA ligase (hexadecanoate transport via vectoral Co-A coupling), no gene assigned.
- H2O + Palmitoyl-CoA (n-C16:0CoA) -> CoA + H+ + Hexadecanoate (n-C16:0) in the cytosol. Fatty-acid-CoA thioesterase (hexadecanoate) (EC 3.1.2.22), encoded by A2J15_RS02315.
- ATP [cytosol] + CoA [cytosol] + H+ [periplasm] + Hexadecenoate (n-C16:1) [periplasm] -> AMP [cytosol] + H+ [cytosol] + Hexadecenoyl-CoA (n-C16:1CoA) [cytosol] + Diphosphate [cytosol]. Fatty-acid-CoA ligase (hexadecenoate transport via vectoral Co-A coupling), no gene assigned.
- H2O + Hexadecenoyl-CoA (n-C16:1CoA) -> CoA + H+ + Hexadecenoate (n-C16:1) in the cytosol. Fatty-acid-CoA thioesterase (hexadecenoate), encoded by A2J15_RS02315.
- ATP [cytosol] + CoA [cytosol] + H+ [periplasm] + Octadecanoate (n-C18:0) [periplasm] -> AMP [cytosol] + H+ [cytosol] + Diphosphate [cytosol] + Stearoyl-CoA (n-C18:0CoA) [cytosol]. Fatty-acid-CoA ligase (octadecanoate transport via vectoral Co-A coupling), no gene assigned.
- Acetyl-CoA + D-Glucosamine 1-phosphate -> N-Acetyl-D-glucosamine 1-phosphate + CoA + H+ in the cytosol. Glucosamine-1-phosphate N-acetyltransferase (EC 2.3.1.157), encoded by glmU.
- N-Acetyl-D-glucosamine 1-phosphate + H+ + UTP -> Diphosphate + UDP-N-acetyl-D-glucosamine in the cytosol. UDP-N-acetylglucosamine diphosphorylase (EC 2.7.7.23), encoded by glmU.
- Phosphoenolpyruvate + UDP-N-acetyl-D-glucosamine -> Phosphate + UDP-N-acetyl-3-O-(1-carboxyvinyl)-D-glucosamine in the cytosol. UDP-N-acetylglucosamine 1-carboxyvinyltransferase (EC 2.5.1.7), encoded by murA.
- H+ + NADPH + UDP-N-acetyl-3-O-(1-carboxyvinyl)-D-glucosamine -> NADP+ + UDP-N-acetylmuramate in the cytosol. UDP-N-acetylenolpyruvoylglucosamine reductase (EC 1.3.1.98), encoded by A2J15_RS06235.
- L-Alanine + ATP + UDP-N-acetylmuramate -> ADP + H+ + Phosphate + UDP-N-acetylmuramoyl-L-alanine in the cytosol. UDP-N-acetylmuramoyl-L-alanine synthetase (EC 6.3.2.8), encoded by WP_066778809.1.
- ATP + D-Glutamate + UDP-N-acetylmuramoyl-L-alanine -> ADP + H+ + Phosphate + UDP-N-acetylmuramoyl-L-alanyl-D-glutamate in the cytosol. UDP-N-acetylmuramoyl-L-alanyl-D-glutamate synthetase (EC 6.3.2.9), encoded by murD.
- Meso-2,6-Diaminoheptanedioate + ATP + UDP-N-acetylmuramoyl-L-alanyl-D-glutamate -> ADP + H+ + Phosphate + UDP-N-acetylmuramoyl-L-alanyl-D-gamma-glutamyl-meso-2,6-diaminopimelate in the cytosol. UDP-N-acetylmuramoyl-L-alanyl-D-glutamyl-meso-2,6-diaminopimelate synthetase (EC 6.3.2.13), encoded by A2J15_RS06485.
- CTP + D-Glucose 1-phosphate + H+ <-> Diphosphate + CDP-glucose in the cytosol. Alpha-D-glucose cytidylyltransferase (EC 2.7.7.33), no gene assigned.
- CDP-glucose -> H2O + CDP-4-dehydro-6-deoxy-D-glucose in the cytosol. CDP glucose 4 6 dehydratase (EC 4.2.1.45), no gene assigned.
- H+ + NADH + CDP-4-dehydro-6-deoxy-D-glucose -> H2O + NAD+ + CDP-4-dehydro-3-6-dideoxy-D-glucose in the cytosol. CDP 4 dehydro 6 deoxyglucose reductase, no gene assigned.
- H+ + NADH + CDP-4-dehydro-3-6-dideoxy-D-glucose -> NAD+ + CDP-abequose in the cytosol. CDP abequose synthase, no gene assigned.
- CDP-abequose + Undecaprenyl diphosphate galactose-rhamnose-mannose -> CDP + H+ + Undecaprenyl diphosphate galactose-rhamnose-mannose-abequose in the cytosol. Abequosyl transferase, no gene assigned.
- Acetyl-CoA + Undecaprenyl diphosphate galactose-rhamnose-mannose-abequose -> CoA + Undecaprenyl diphosphate galactose-rhamnose-mannose-abequose-acetyl in the cytosol. O-antigen Acetyl-Transferase, no gene assigned.
- DTTP + D-Glucose 1-phosphate + H+ -> DTDPglucose + Diphosphate in the cytosol. Glucose-1-phosphate thymidylyltransferase (EC 2.7.7.24), no gene assigned.
- DTDPglucose -> DTDP-4-dehydro-6-deoxy-D-glucose + H2O in the cytosol. DTDPglucose 4,6-dehydratase (EC 4.2.1.46), encoded by A2J15_RS04905.
- DTDP-4-dehydro-6-deoxy-D-glucose -> DTDP-4-dehydro-6-deoxy-L-mannose in the cytosol. DTDP-4-dehydrorhamnose 3,5-epimerase (EC 5.1.3.13), encoded by A2J15_RS04920.
- DTDP-4-dehydro-6-deoxy-L-mannose + H+ + NADPH -> DTDP-L-rhamnose + NADP+ in the cytosol. DTDP-4-dehydrorhamnose reductase (EC 1.1.1.133), no gene assigned.
- DTDP-L-rhamnose + Undecaprenyl diphosphate galactose -> DTDP + H+ + Undecaprenyl diphosphate galactose-rhamnose in the cytosol. Rhamnosyl transferase, no gene assigned.
- GDP-D-mannose + Undecaprenyl diphosphate galactose-rhamnose -> GDP + H+ + Undecaprenyl diphosphate galactose-rhamnose-mannose in the cytosol. Mannosyl transferase, no gene assigned.
- D-Glucose 1-phosphate + H+ + UTP -> Diphosphate + UDPglucose in the cytosol. UTP-glucose-1-phosphate uridylyltransferase (irreversible) (EC 2.7.7.9), encoded by galU.
- H2O + 2 NAD+ + UDPglucose -> 3 H+ + 2 NADH + UDP-D-glucuronate in the cytosol. UDPglucose 6-dehydrogenase (EC 1.1.1.22), no gene assigned.
- D-Fructose 6-phosphate + L-Glutamine -> D-Glucosamine 6-phosphate + L-Glutamate in the cytosol. Glutamine-fructose-6-phosphate transaminase (EC 2.6.1.16), encoded by glmS.
- D-Glucosamine 1-phosphate <-> D-Glucosamine 6-phosphate in the cytosol. Phosphoglucosamine mutase (EC 5.4.2.10), encoded by glmM.
- D-Glutamate <-> L-Glutamate in the cytosol. Glutamate racemase (EC 5.1.1.3), encoded by murI.
- GDP + H+ + D-Mannose 1-phosphate -> GDP-D-mannose + Phosphate in the cytosol. Mannose-1-phosphate guanylyltransferase (GDP) (EC 2.7.7.22), encoded by hddC.
- GDP-D-mannose + H2O -> GDP + H+ + D-Mannose in the cytosol. GDP-mannose mannosyl hydrolase, no gene assigned.
- H2O + Undecaprenyl diphosphate -> H+ + Phosphate + Undecaprenyl phosphate in the cytosol. Undecaprenyl-diphosphatase, encoded by A2J15_RS04315.
- 2 H+ + Undecaprenyl phosphate + UDPgalactose -> UMP + Undecaprenyl diphosphate galactose in the cytosol. Undecaprenol-phosphate galactosephosphotransferase, no gene assigned.
- Undecaprenyl phosphate + Uridine 5''-diphospho-{beta}-4-deoxy-4-amino-L-arabinose -> Undecaprenyl phosphate-4-amino-4-deoxy-L-arabinose + UDP in the cytosol. Undecaprenyl phosphate 4-amino-4-deoxy L-arabinose synthase, no gene assigned.
- Undecaprenyl phosphate [extracellular space] -> Undecaprenyl phosphate [cytosol]. Undecaprenyl phosphate transport (external to cytoplasm), no gene assigned.